L-cysteine biosynthesis in Poecilia latipinna

Class: Amino-acid biosynthesis. Proteins placed by automatic annotation (unreviewed entries).

Sub-pathway: L-cysteine from L-homocysteine and L-serine
Step 1 of 2: cystathionine beta-synthase (EC 4.2.1.22). Genes: ENSPLAG00000024014.1 (A0A3B3TFM1), ENSPLAG00000019586.1 (A0A3B3UQF7), ENSPLAG00000012644.1 (A0A3B3VL57)
  L-homocysteine + L-serine = L,L-cystathionine + H2O [RHEA:10112]
Step 2 of 2: cystathionine gamma-lyase (EC 4.4.1.1); homocysteine desulfhydrase (EC 4.4.1.2). Genes: ENSPLAG00000015503.1 (A0A3B3UFU3)
  L,L-cystathionine + H2O = 2-oxobutanoate + L-cysteine + NH4(+) [RHEA:14005]
  L-cysteine + H2O = hydrogen sulfide + pyruvate + NH4(+) + H(+) [RHEA:24931]
  L-homocysteine + H2O = 2-oxobutanoate + hydrogen sulfide + NH4(+) + H(+) [RHEA:14501]
  L-homoserine = 2-oxobutanoate + NH4(+) [RHEA:24923]
  L-selenocystathionine + H2O = L-selenocysteine + 2-oxobutanoate + NH4(+) [RHEA:31151]
